# LOC103869912 targets

Organism: Brassica rapa
Source: PlantRegMap
Method: promoter motif matches that lie in conserved elements or pass the FunTFBS conservation filter

Targets with a functional binding site (FunTFBS) (133):
LOC103835661, LOC103866581, LOC103830314, LOC103856603, LOC103831329, LOC103848348, LOC103874081, LOC103866318, LOC103857749, LOC103829191, LOC103831482, LOC103841987, LOC103873603, LOC103866481, LOC103834617, LOC103851224, LOC103862972, LOC103843807, LOC103842732, LOC103830948, LOC103855405, LOC103843822, LOC103866557, LOC103848292, LOC103833108,
LOC103859348, LOC103832687, LOC103872235, LOC103858748, LOC103854759, LOC103835099, LOC103869866, LOC103837835, LOC103844691, LOC103834095, LOC103838632, LOC103831297, LOC103831038, LOC103869599, LOC103864360, LOC103874781, LOC103866582, LOC103857779, LOC103866105, LOC103833697, LOC103848173, LOC103847527, LOC103867364, LOC103851981, LOC103870476,
LOC103858488, LOC103854192, LOC103856001, LOC103871309, LOC103856383, LOC103867012, LOC103847517, LOC103866744, LOC103854322, LOC103843454, LOC103869702, LOC103828765, LOC103861633, LOC103853074, LOC103852989, LOC103848974, LOC103864017, LOC103854168, LOC103868084, LOC103851544, LOC103864276, LOC103859279, LOC103834356, LOC103842586, LOC103830076,
LOC103828627, LOC103865975, LOC103874981, LOC103859349, LOC103851473, LOC103836120, LOC103833095, LOC103867359, LOC103845896, LOC103839383, LOC103836454, LOC103830072, LOC103868731, LOC103852977, LOC103874005, LOC103831156, LOC103838535, LOC103854558, LOC103834300, LOC103869449, LOC103859022, LOC103865923, LOC103834638, LOC103856950, LOC103872236,
LOC103851820, LOC103867693, LOC103831575, LOC103836412, LOC103866412, LOC103850562, LOC103861893, LOC103851612, LOC103843643, LOC103849296, LOC103857958, LOC103861118, LOC103869538, LOC103850916, LOC103866340, LOC103845795, LOC103847366, LOC103848622, LOC103850507, LOC103874892, LOC103836801, LOC103842645, LOC103841693, LOC103834950, LOC103862455,
LOC103843098, LOC103851951, LOC103849600, LOC103865474, LOC103867843, LOC103845529, LOC103869817, LOC103864853

Targets with a motif in a conserved element (406):
LOC103249160, LOC103827757, LOC103827988, LOC103828302, LOC103828344, LOC103829008, LOC103829042, LOC103829268, LOC103829380, LOC103829402, LOC103829448, LOC103829516, LOC103830069, LOC103830079, LOC103830345, LOC103830395, LOC103830398, LOC103830492, LOC103830626, LOC103830712, LOC103830785, LOC103831147, LOC103831429, LOC103831443, LOC103831455,
LOC103831547, LOC103831587, LOC103831598, LOC103831605, LOC103831663, LOC103831709, LOC103831766, LOC103831911, LOC103831914, LOC103831947, LOC103832034, LOC103832103, LOC103832270, LOC103832341, LOC103832342, LOC103832438, LOC103832625, LOC103832649, LOC103833213, LOC103833473, LOC103833671, LOC103834060, LOC103834076, LOC103834077, LOC103834278,
LOC103834366, LOC103834424, LOC103834428, LOC103834439, LOC103834497, LOC103834513, LOC103834524, LOC103834729, LOC103835057, LOC103835304, LOC103835399, LOC103835522, LOC103835592, LOC103835804, LOC103835873, LOC103836104, LOC103836117, LOC103836228, LOC103836310, LOC103836470, LOC103836471, LOC103836517, LOC103836618, LOC103836773, LOC103836866,
LOC103837281, LOC103837345, LOC103837359, LOC103837403, LOC103837674, LOC103837753, LOC103837779, LOC103837780, LOC103837806, LOC103838019, LOC103838209, LOC103838355, LOC103838590, LOC103838596, LOC103838949, LOC103839008, LOC103839191, LOC103839355, LOC103839480, LOC103839512, LOC103839544, LOC103839643, LOC103839749, LOC103839947, LOC103840174,
LOC103840303, LOC103840304, LOC103840450, LOC103840684, LOC103840695, LOC103840713, LOC103840750, LOC103840863, LOC103840868, LOC103840869, LOC103841218, LOC103841448, LOC103841592, LOC103841596, LOC103841644, LOC103841721, LOC103841726, LOC103841748, LOC103841809, LOC103841891, LOC103841957, LOC103841996, LOC103842259, LOC103842289, LOC103842352,
LOC103842496, LOC103842507, LOC103842724, LOC103842892, LOC103842903, LOC103843274, LOC103843275, LOC103843452, LOC103843495, LOC103843500, LOC103843551, LOC103843559, LOC103843572, LOC103843605, LOC103843727, LOC103843926, LOC103843988, LOC103844011, LOC103844156, LOC103844409, LOC103844545, LOC103844578, LOC103845010, LOC103845077, LOC103845242,
LOC103845294, LOC103845395, LOC103845403, LOC103845469, LOC103845749, LOC103845759, LOC103845840, LOC103845856, LOC103845934, LOC103845980, LOC103846120, LOC103846277, LOC103846298, LOC103846423, LOC103846428, LOC103846462, LOC103846468, LOC103846511, LOC103846556, LOC103846662, LOC103846739, LOC103846740, LOC103846783, LOC103847106, LOC103847121,
LOC103847369, LOC103847541, LOC103847562, LOC103847873, LOC103848843, LOC103849726, LOC103849734, LOC103849739, LOC103849902, LOC103850055, LOC103850125, LOC103850202, LOC103850220, LOC103850344, LOC103850477, LOC103850532, LOC103850798, LOC103850845, LOC103850947, LOC103850962, LOC103850996, LOC103851135, LOC103851137, LOC103851161, LOC103851167,
LOC103851190, LOC103851236, LOC103851297, LOC103851365, LOC103851667, LOC103851772, LOC103851781, LOC103851944, LOC103851952, LOC103852041, LOC103852534, LOC103852668, LOC103852896, LOC103852912, LOC103852987, LOC103853094, LOC103853204, LOC103853206, LOC103853241, LOC103853319, LOC103853336, LOC103853384, LOC103853407, LOC103853509, LOC103853904,
LOC103854274, LOC103854328, LOC103854591, LOC103854666, LOC103854729, LOC103854754, LOC103854834, LOC103855127, LOC103855195, LOC103855197, LOC103855261, LOC103855597, LOC103855704, LOC103855956, LOC103856043, LOC103856173, LOC103856287, LOC103856295, LOC103856410, LOC103856604, LOC103856705, LOC103856830, LOC103856835, LOC103857060, LOC103857088,
LOC103857387, LOC103857455, LOC103857603, LOC103857609, LOC103857704, LOC103857751, LOC103857821, LOC103857873, LOC103857882, LOC103857907, LOC103857914, LOC103858078, LOC103858104, LOC103858336, LOC103858350, LOC103858620, LOC103858691, LOC103858708, LOC103858724, LOC103859012, LOC103859163, LOC103859223, LOC103859298, LOC103859356, LOC103859357,
LOC103859390, LOC103859450, LOC103859510, LOC103859855, LOC103859893, LOC103859953, LOC103860059, LOC103860128, LOC103860137, LOC103860146, LOC103860157, LOC103860159, LOC103860173, LOC103860629, LOC103860892, LOC103860907, LOC103861002, LOC103861494, LOC103861501, LOC103861685, LOC103861693, LOC103861766, LOC103861846, LOC103861991, LOC103862044,
LOC103862342, LOC103862401, LOC103862420, LOC103862435, LOC103862466, LOC103862470, LOC103862876, LOC103862913, LOC103863015, LOC103863116, LOC103863340, LOC103863496, LOC103863662, LOC103863936, LOC103864456, LOC103864461, LOC103864520, LOC103864609, LOC103864723, LOC103864776, LOC103864780, LOC103864825, LOC103864834, LOC103865509, LOC103865689,
LOC103865774, LOC103865893, LOC103865929, LOC103866193, LOC103866568, LOC103866680, LOC103867110, LOC103867152, LOC103867232, LOC103867260, LOC103867322, LOC103867511, LOC103867625, LOC103867633, LOC103867828, LOC103868111, LOC103868376, LOC103868384, LOC103868397, LOC103868477, LOC103868491, LOC103868511, LOC103869089, LOC103869345, LOC103869510,
LOC103869861, LOC103869920, LOC103869925, LOC103869936, LOC103870071, LOC103870189, LOC103870238, LOC103870360, LOC103870388, LOC103870389, LOC103870409, LOC103870512, LOC103870514, LOC103870585, LOC103870707, LOC103871024, LOC103871196, LOC103871228, LOC103871341, LOC103871433, LOC103871576, LOC103871795, LOC103871823, LOC103871910, LOC103871911,
LOC103872008, LOC103872009, LOC103872134, LOC103872372, LOC103872715, LOC103873051, LOC103873064, LOC103873180, LOC103873824, LOC103873845, LOC103874084, LOC103874105, LOC103874113, LOC103874142, LOC103874175, LOC103874432, LOC103874627, LOC103874642, LOC103874824, LOC103875076, LOC103875270, LOC103875439, TRNAC-GCA, TRNAF-GAA, TRNAI-AAU,
TRNAK-CUU, TRNAM-CAU, TRNAP-CGG, TRNAR-UCU, TRNAV-CAC, TRNAW-CCA

Product: NAC transcription factor 56
